A KEGG organism pathway
Organism: Geminocystis sp. NIES-3708 (Prokaryotes > Bacteria > Cyanobacteriota > Geminocystis)
Derived from the reference map by orthology, which does not show that the pathway is active here.

[Reactions]
* Plastoquinol + Oxidized plastocyanin => Plastoquinone + Reduced plastocyanin. Plastoquinol + 2 Oxidized plastocyanin + 2 H+ <=> Plastoquinone + 2 Reduced plastocyanin + 4 H+ (R03817, EC 7.1.1.6). Catalysed by cytochrome b6-f complex iron-sulfur subunit: GM3708_762.
* Plastoquinone + H2O => Plastoquinol + Oxygen. 2 H2O + 2 Plastoquinone + 4 hn <=> Oxygen + 2 Plastoquinol (R09503, EC 1.10.3.9). Catalysed by photosystem II P680 reaction center D1 protein: GM3708_2292, GM3708_2401; photosystem II P680 reaction center D2 protein: GM3708_1384, GM3708_1675.
* Reduced plastocyanin + Oxidized ferredoxin => Oxidized plastocyanin + Reduced ferredoxin. Reduced plastocyanin + Oxidized ferredoxin + hn <=> Oxidized plastocyanin + Reduced ferredoxin (R09542, EC 1.97.1.12). Catalysed by photosystem I P700 chlorophyll a apoprotein A1: GM3708_2974; photosystem I P700 chlorophyll a apoprotein A2: GM3708_2973; photosystem I iron-sulfur center: GM3708_3159.

[Other genes on the map]
* GM3708_42: photosystem II CP47 protein PsbB [K02704]
* GM3708_1674: photosystem II CP43 protein PsbC [K02705]
* GM3708_3407: cytochrome b559 alpha chain [K02707]
* GM3708_3406: cytochrome b559 beta chain [K02708]
* GM3708_2937: photosystem II 10 kDa phosphoprotein PsbH [K02709]
* GM3708_657: photosystem II protein PsbI [K02710]
* GM3708_3404: photosystem II protein PsbJ [K02711]
* GM3708_3266: photosystem II protein PsbK [K02712]
* GM3708_3405: photosystem II protein PsbL [K02713]
* GM3708_3366: photosystem II manganese-stabilizing protein PsbO [K02716]
* GM3708_641: photosystem II oxygen evolving complex protein PsbP [K02717]
* GM3708_705: photosystem II 12 kDa extrinsic protein PsbU [K02719]
* GM3708_1167: photosystem II protein PsbV [K02720]
* GM3708_2998: photosystem II protein PsbX [K02722]
* GM3708_234: hypothetical protein [K02723]
* GM3708_1211: photosystem II protein PsbZ [K02724]
* GM3708_879: photosystem II protein Psb27 [K08902]
* GM3708_1243: photosystem II 13 kDa protein Psb28 [K08903]
* GM3708_2855: photosystem I subunit II PsaD [K02692]
* GM3708_3125: photosystem I subunit IV PsaE [K02693]
* GM3708_2971: photosystem I subunit III precursor [K02694]
* GM3708_1270: photosystem I subunit VIII PsaI [K02696]
* GM3708_2970: photosystem I subunit IX PsaJ [K02697]
* GM3708_2834: alternative photosystem I reaction center subunit X [K02698]
* GM3708_2002: photosystem I subunit X PsaK [K02698]
* GM3708_1271: photosystem I subunit XI PsaL [K02699]
* GM3708_761: cytochrome b6-f complex subunit [K02634]
* GM3708_1463: cytochrome b6-f complex subunit [K02635]
* GM3708_1464: cytochrome b6-f complex subunit IV [K02637]
* GM3708_573: cytochrome b6-f complex subunit V [K02640]
* GM3708_3197: hypothetical protein [K02643]
* GM3708_1392: plastocyanin [K02638]
* GM3708_848: soluble [2Fe-2S] ferredoxin [K02639]
* GM3708_550: soluble [2Fe-2S] ferredoxin [K02639]
* GM3708_2889: soluble [2Fe-2S] ferredoxin [K02639]
* GM3708_2512: soluble [2Fe-2S] ferredoxin [K02639]
* GM3708_782: soluble [2Fe-2S] ferredoxin [K02639]
* GM3708_1765: ferredoxin-NADP(+) reductase [K02641; EC 1.18.1.2]
* GM3708_920: cytochrome C553 [K08906]
* GM3708_2482: cytochrome C553 [K08906]
* GM3708_911: ATP synthase epsilon chain [K02114]
* GM3708_912: ATP synthase beta chain [K02112; EC 7.1.2.2, 7.2.2.1]
* GM3708_3349: ATP synthase gamma chain [K02115]
* GM3708_3351: ATP synthase alpha chain [K02111; EC 7.1.2.2, 7.2.2.1]
* GM3708_3352: ATP synthase delta chain [K02113]
* GM3708_3353: ATP synthase F0 sector subunit b [K02109]
* GM3708_3354: ATP synthase B' chain [K02109]
* GM3708_3355: ATP synthase F0 sector subunit c [K02110]
* GM3708_3356: ATP synthase F0 sector subunit a [K02108]

The pathway described above: Photosynthesis - Geminocystis sp. NIES-3708
KEGG pathway gee00195
Class: Metabolism > Energy metabolism

[Modules complete in this genome]
* F-type ATPase, prokaryotes and chloroplasts (M00157)
* Photosystem II (M00161)
* Photosystem I (M00163)
